MapMan bin: Cytoskeleton organisation > plastid movement > actin filament-bundling factor (THRUMIN)
Species: Solanum lycopersicum
Database: MapMan bin assignment (MapMan store resource 539)
Identifier: 20.5.3
Parent bin: Cytoskeleton organisation > plastid movement

Genes assigned to this bin (1):
- LOC101252103 (uncharacterized LOC101252103)
